glutathione biosynthesis

Organism: Zea mays Ms71
Source: MaizeGDB_E2P2_Ms71 E2P2 pathway table (computationally predicted pathway/genome database)

Identifier: GLUTATHIONESYN-PWY
Pathway class: Reductant Biosynthesis
Part of: γ-glutamyl cycle
Evidence in the reference record: experimental

Summary (from the reference record of this pathway):
General background: The tripeptide thiol glutathione (GSH; L-γ-glutamyl-L-cysteinylglycine) is ubiquitous in the vast majority of organisms. It is considered the most abundant low-molecular weight plant thiol reaching concentrations up to 2-3 mM in the cytoplasm [PMID 11489184]. In plants glutathione is linked to many processes, particularly to such involved in protection against a variety of environmental stresses [PMID 1530873]. Glutathione is an antioxidant that counteracts reactive oxygen species thus reducing oxidative stress. It is recognized as a major player in detoxifying xenobiotics [PMID 16665956] by forming less reactive or storage conjugates catalyzed by GHS S-transferases [PMID 15012285]. Glutathione has also been reported to detoxify air pollutants such as ozone and sulfur dioxide [PMID 16668420]. GHS is discussed as important storage form of reduced sulfur regulating inter-organ sulfur allocation and its biosynthesis seems to be coupled with the sulfate assimilation pathway (see sulfate reduction II (assimilatory)) [PMID 12481075]. Moreover, glutathione appears to act as signaling compound and its homeostasis is crucial for various pathways involved in cellular defense and sulfur metabolism [PMID 11997376]. Another main function of glutathione is to dispose supra-optimal concentrations of heavy metals such as cadmium that might affect enzyme functions and metabolic networks in plants. As a precursor for phytochelatin, the principal metal-binding agent in plants, glutathione is considered a vital component for the detoxification of heavy metals [PMID 16594069] [PMID 11402187]. About the pathway: The biosynthesis of glutathione is universally catalyzed in all organisms by two enzymes, glutamate-cysteine ligase [PMID 7937837] [PMID 15180996] regarded as the rate-limiting step of the pathway [PMID 1112810] and glutathione synthetase [PMID 8612643] [PMID 8914526] [PMID 15302873]. Those two steps comprise the conversion of L- glutamate, L-cysteine, glycine and 2 ATP to glutathione. The regulation of the plant enzymes is unlike those reported from other eucaryotes. For the glutamate-cysteine ligase a conformational change has been observed as means to modify enzyme activities in response to redox conditions. That differs from mammalian enzymes that regulate activity through a regulatory subunit of the enzyme [PMID 15180996].

Steps:
1. L-glutamate + L-cysteine + ATP => γ-L-glutamyl-L-cysteine + ADP + phosphate + H+ (EC 6.3.2.2; GLUTCYSLIG-RXN)
   enzyme: glutamate--cysteine ligase, encoded by Zm00035ab211850, Zm00035ab243780, Zm00035ab274230, Zm00035ab368590
2. glycine + γ-L-glutamyl-L-cysteine + ATP => glutathione + ADP + phosphate + H+ (EC 6.3.2.3; GLUTATHIONE-SYN-RXN)
   enzyme: glutathione synthase, encoded by Zm00035ab118630, Zm00035ab118650, Zm00035ab118690, Zm00035ab118760, Zm00035ab118790, Zm00035ab118810, Zm00035ab118860, Zm00035ab118890, Zm00035ab142290, Zm00035ab268390, Zm00035ab455380

Genes (15): Zm00035ab211850, Zm00035ab243780, Zm00035ab274230, Zm00035ab368590, Zm00035ab118630, Zm00035ab118650, Zm00035ab118690, Zm00035ab118760, Zm00035ab118790, Zm00035ab118810, Zm00035ab118860, Zm00035ab118890, Zm00035ab142290, Zm00035ab268390, Zm00035ab455380
